Minicystis-rosea (paromita98/RECONSTRUCTION-OF-GENOME-SCALE-METABOLIC-MODEL): L-alanine biosynthesis I
Organism: Minicystis rosea
4 reactions.

reaction | equation | compartment | EC | gene rule | PMID
rxn00806_c0: L-Leucine:2-oxoglutarate aminotransferase | 2-Oxoglutarate + L-Leucine ⇌ L-Glutamate + 4MOP | cytosol | 2.6.1.42 | - | -
rxn00903_c0: L-Valine:2-oxoglutarate aminotransferase | 2-Oxoglutarate + L-Valine ⇌ L-Glutamate + 3-Methyl-2-oxobutanoate | cytosol | 2.6.1.42 | - | -
rxn01575_c0: L-Isoleucine:2-oxoglutarate aminotransferase | 2-Oxoglutarate + L-Isoleucine ⇌ L-Glutamate + 3MOP | cytosol | 2.6.1.42 | - | -
rxn00904_c0: L-Valine:pyruvate aminotransferase | Pyruvate + L-Valine ⇌ L-Alanine + 3-Methyl-2-oxobutanoate | cytosol | 2.6.1.66 | - | -